Pathway: Lysosome - Drosophila simulans
KEGG pathway dsi04142
Organism: Drosophila simulans (Eukaryotes > Animals > Insects > Diptera)
The steps and any description are KEGG's general ones. This genome's genes are matched to them by orthology.
Class: Cellular Processes > Transport and catabolism

[Genes]
* Dsim_GD21418 (Dsimw501_GD21418): uncharacterized protein, isoform L [K02154]
* Dsim_GD23787 (Dsimw501_GD23787): uncharacterized protein [K02154]
* Dsim_GD25346 (Dsimw501_GD25346): uncharacterized protein [K02154]
* Dsim_GD20170 (Dsimw501_GD20170): uncharacterized protein, isoform B [K02154]
* Dsim_GD20171 (Dsimw501_GD20171): uncharacterized protein, isoform C [K02154]
* Dsim_GD16660 (Dsimw501_GD16660): uncharacterized protein [K02146]
* Dsim_GD18401 (Dsimw501_GD18401): uncharacterized protein [K02146]
* Dsim_GD21903 (Dsimw501_GD21903): uncharacterized protein, isoform D [K02144]
* Dsim_GD10644 (Dsimw501_GD10644): uncharacterized protein [K03662]
* Dsim_GD25509 (Dsimw501_GD25509): uncharacterized protein [K02155]
* Dsim_GD22230 (Dsimw501_GD22230): uncharacterized protein [K02155]
* Dsim_GD10321 (Dsimw501_GD10321): uncharacterized protein, isoform A [K02155]
* Dsim_GD14307 (Dsimw501_GD14307): uncharacterized protein [K02155]
* Dsim_GD14308 (Dsimw501_GD14308): uncharacterized protein [K02155]
* Dsim_GD20390 (Dsimw501_GD20390): uncharacterized protein [K03661]
* Dsim_GD20392 (Dsimw501_GD20392): uncharacterized protein [K03661]
* Dsim_GD16202 (Dsimw501_GD16202): uncharacterized protein [K24155]
* Dsim_GD24728 (Dsimw501_GD24728): uncharacterized protein [K24738]
* Dsim_GD19631 (Dsimw501_GD19631): uncharacterized protein, isoform W [K25442]
* Dsim_GD15875 (Dsimw501_GD15875): uncharacterized protein [K01363; EC 3.4.22.1]
* Dsim_GD10217 (Dsimw501_GD10217): uncharacterized protein [K01379; EC 3.4.23.5]
* Dsim_GD19155 (Dsimw501_GD19155): uncharacterized protein [K01379; EC 3.4.23.5]
* Dsim_GD19154 (Dsimw501_GD19154): uncharacterized protein [K01379; EC 3.4.23.5]
* Dsim_GD19153 (Dsimw501_GD19153): uncharacterized protein [K01379; EC 3.4.23.5]
* Dsim_GD11051 (Dsimw501_GD11051): uncharacterized protein, isoform B [K01379; EC 3.4.23.5]
* Dsim_GD23735 (Dsimw501_GD23735): uncharacterized protein [K01379; EC 3.4.23.5]
* Dsim_GD23098 (Dsimw501_GD23098): uncharacterized protein [K01379; EC 3.4.23.5]
* Dsim_GD23099 (Dsimw501_GD23099): uncharacterized protein [K01379; EC 3.4.23.5]
* Dsim_GD23100 (Dsimw501_GD23100): uncharacterized protein [K01379; EC 3.4.23.5]
* Dsim_GD23101 (Dsimw501_GD23101): uncharacterized protein [K01379; EC 3.4.23.5]
* Dsim_GD23736 (Dsimw501_GD23736): uncharacterized protein [K01379; EC 3.4.23.5]
* Dsim_GD27017 (Dsimw501_GD27017): uncharacterized protein [K01379; EC 3.4.23.5]
* Dsim_GD29212 (Dsimw501_GD29212): uncharacterized protein [K01382; EC 3.4.23.34]
* Dsim_GD19635 (Dsimw501_GD19635): uncharacterized protein, isoform B [K01373; EC 3.4.22.41]
* Dsim_GD19566 (Dsimw501_GD19566): uncharacterized protein [K01365; EC 3.4.22.15]
* Dsim_GD19835 (Dsimw501_GD19835): uncharacterized protein [K01365; EC 3.4.22.15]
* Dsim_GD10987 (Dsimw501_GD10987): uncharacterized protein, isoform A [K01365; EC 3.4.22.15]
* Dsim_GD10995 (Dsimw501_GD10995): uncharacterized protein [K01365; EC 3.4.22.15]
* Dsim_GD22268 (Dsimw501_GD22268): uncharacterized protein [K01365; EC 3.4.22.15]
* Dsim_GD11280 (Dsimw501_GD11280): uncharacterized protein, isoform A [K01365; EC 3.4.22.15]
* Dsim_GD18795 (Dsimw501_GD18795): uncharacterized protein [K12309; EC 3.2.1.23]
* Dsim_GD22613 (Dsimw501_GD22613): uncharacterized protein, isoform C [K12309; EC 3.2.1.23]
* Dsim_GD21027 (Dsimw501_GD21027): uncharacterized protein [K01201; EC 3.2.1.45]
* Dsim_GD21030 (Dsimw501_GD21030): uncharacterized protein [K01201; EC 3.2.1.45]
* Dsim_GD22194 (Dsimw501_GD22194): uncharacterized protein, isoform A [K01217; EC 3.2.1.76]
* Dsim_GD22296 (Dsimw501_GD22296): uncharacterized protein, isoform A [K01204; EC 3.2.1.49]
* Dsim_GD25544 (Dsimw501_GD25544): uncharacterized protein, isoform A [K01204; EC 3.2.1.49]
* Dsim_GD22403 (Dsimw501_GD22403): uncharacterized protein, isoform A [K01205; EC 3.2.1.50]
* Dsim_GD25338 (Dsimw501_GD25338): uncharacterized protein, isoform C [K01195; EC 3.2.1.31]
* Dsim_GD28077 (Dsimw501_GD28077): uncharacterized protein [K01195; EC 3.2.1.31]
* Dsim_GD28281 (Dsimw501_GD28281): uncharacterized protein [K01206; EC 3.2.1.51]
* Dsim_GD16914 (Dsimw501_GD16914): uncharacterized protein [K12373; EC 3.2.1.52]
* Dsim_GD13835 (Dsimw501_GD13835): uncharacterized protein, isoform A [K12373; EC 3.2.1.52]
* Dsim_GD19705 (Dsimw501_GD19705): uncharacterized protein, isoform E [K01192; EC 3.2.1.25]
* Dsim_GD22383 (Dsimw501_GD22383): uncharacterized protein [K12311; EC 3.2.1.24]
* Dsim_GD22379 (Dsimw501_GD22379): uncharacterized protein [K12311; EC 3.2.1.24]
* Dsim_GD22254 (Dsimw501_GD22254): uncharacterized protein [K12311; EC 3.2.1.24]
* Dsim_GD23708 (Dsimw501_GD23708): uncharacterized protein, isoform A [K12311; EC 3.2.1.24]
* Dsim_GD22380 (Dsimw501_GD22380): uncharacterized protein [K12311; EC 3.2.1.24]
* Dsim_GD22381 (Dsimw501_GD22381): uncharacterized protein [K12311; EC 3.2.1.24]
* Dsim_GD14734 (Dsimw501_GD14734): uncharacterized protein, isoform A [K01135; EC 3.1.6.12]
* Dsim_GD25763 (Dsimw501_GD25763): uncharacterized protein [K01137; EC 3.1.6.14]
* Dsim_GD13763 (Dsimw501_GD13763): uncharacterized protein [K01136; EC 3.1.6.13]
* Dsim_GD20144 (Dsimw501_GD20144): uncharacterized protein [K01565; EC 3.10.1.1]
* Dsim_GD24968 (Dsimw501_GD24968): uncharacterized protein [K01052; EC 3.1.1.13]
* Dsim_GD23714 (Dsimw501_GD23714): uncharacterized protein [K01052; EC 3.1.1.13]
* Dsim_GD28358 (Dsimw501_GD28358): uncharacterized protein, isoform A [K01052; EC 3.1.1.13]
* Dsim_GD20506 (Dsimw501_GD20506): uncharacterized protein [K01052; EC 3.1.1.13]
* Dsim_GD25632 (Dsimw501_GD25632): uncharacterized protein [K01052; EC 3.1.1.13]
* Dsim_GD18848 (Dsimw501_GD18848): uncharacterized protein [K01052; EC 3.1.1.13]
* Dsim_GD18847 (Dsimw501_GD18847): uncharacterized protein [K01052; EC 3.1.1.13]
* Dsim_GD22241 (Dsimw501_GD22241): uncharacterized protein, isoform A [K01052; EC 3.1.1.13]
* Dsim_GD21702 (Dsimw501_GD21702): uncharacterized protein [K06129; EC 3.1.1.5]
* Dsim_GD19194 (Dsimw501_GD19194): uncharacterized protein [K01158; EC 3.1.22.1]
* Dsim_GD17508 (Dsimw501_GD17508): uncharacterized protein, isoform B [K14410; EC 3.1.3.2]
* Dsim_GD20904 (Dsimw501_GD20904): uncharacterized protein [K14410; EC 3.1.3.2]
* Dsim_GD11848 (Dsimw501_GD11848): uncharacterized protein, isoform E [K12350; EC 3.1.4.12]
* Dsim_GD25160 (Dsimw501_GD25160): uncharacterized protein [K01444; EC 3.5.1.26]
* Dsim_GD25331 (Dsimw501_GD25331): uncharacterized protein, isoform A [K01444; EC 3.5.1.26]
* Dsim_GD10667 (Dsimw501_GD10667): uncharacterized protein [K01444; EC 3.5.1.26]
* Dsim_Sap-r (Dsimw501_GD16774): Saposin-related [K12382]
* Dsim_GD16099 (Dsimw501_GD16099): uncharacterized protein [K01074; EC 3.1.2.22]
* Dsim_GD23774 (Dsimw501_GD23774): uncharacterized protein [K01074; EC 3.1.2.22]
* Dsim_GD24324 (Dsimw501_GD24324): uncharacterized protein [K06528]
* Dsim_GD27310 (Dsimw501_GD27310): uncharacterized protein [K06528]
* Dsim_GD27841 (Dsimw501_GD27841): uncharacterized protein [K06497]
* Dsim_GD24319 (Dsimw501_GD24319): uncharacterized protein, isoform B [K06497]
* Dsim_GD10280 (Dsimw501_GD10280): uncharacterized protein [K06497]
* Dsim_GD10444 (Dsimw501_GD10444): uncharacterized protein [K06497]
* Dsim_GD10441 (Dsimw501_GD10441): uncharacterized protein [K06497]
* Dsim_GD10442 (Dsimw501_GD10442): uncharacterized protein [K06497]
* Dsim_GD25905 (Dsimw501_GD25905): uncharacterized protein [K06497]
* Dsim_GD22294 (Dsimw501_GD22294): uncharacterized protein, isoform B [K12385]
* Dsim_GD17503 (Dsimw501_GD17503): uncharacterized protein, isoform A [K12385]
* Dsim_GD23124 (Dsimw501_GD23124): uncharacterized protein [K13443]
* Dsim_GD16847 (Dsimw501_GD16847): uncharacterized protein [K13443]
* Dsim_GD16836 (Dsimw501_GD16836): uncharacterized protein [K13443]
* Dsim_GD18945 (Dsimw501_GD18945): uncharacterized protein, isoform A [K13443]
* Dsim_GD18663 (Dsimw501_GD18663): uncharacterized protein [K13443]
* Dsim_GD18662 (Dsimw501_GD18662): uncharacterized protein [K13443]
* Dsim_GD21068 (Dsimw501_GD21068): uncharacterized protein [K13443]
* Dsim_GD18410 (Dsimw501_GD18410): uncharacterized protein, isoform A [K12386]
* Dsim_GD17102 (Dsimw501_GD17102): uncharacterized protein [K12301]
* Dsim_GD15218 (Dsimw501_GD15218): uncharacterized protein, isoform B [K12301]
* Dsim_GD11714 (Dsimw501_GD11714): uncharacterized protein [K12301]
* Dsim_GD27920 (Dsimw501_GD27920): uncharacterized protein [K12301]
* Dsim_GD21609 (Dsimw501_GD21609): uncharacterized protein, isoform A [K12301]
* Dsim_GD25358 (Dsimw501_GD25358): uncharacterized protein [K12301]
* Dsim_GD25524 (Dsimw501_GD25524): uncharacterized protein, isoform C [K12301]
* Dsim_Mvl (Dsimw501_GD20014): Mvl [K21398]
* Dsim_GD10140 (Dsimw501_GD10140): uncharacterized protein, isoform B [K12387]
* Dsim_GD14210 (Dsimw501_GD14210): uncharacterized protein [K06546]
* Dsim_GD29141 (Dsimw501_GD29141): uncharacterized protein, isoform A [K12389]
* Dsim_GD13069 (Dsimw501_GD13069): uncharacterized protein, isoform A [K12307]
* Dsim_GD16714 (Dsimw501_GD16714): uncharacterized protein [K10532; EC 2.3.1.78]
* Dsim_GD13538 (Dsimw501_GD13538): uncharacterized protein [K13444; EC 1.8.3.7]
* Dsim_GD10091 (Dsimw501_GD10091): uncharacterized protein [K08239; EC 2.7.8.17]
* Dsim_GD18117 (Dsimw501_GD18117): uncharacterized protein, isoform E [K06564]
* Dsim_GD14863 (Dsimw501_GD14863): uncharacterized protein, isoform A [K04645]
* Dsim_GD15774 (Dsimw501_GD15774): uncharacterized protein, isoform B [K04646]
* Dsim_GD16929 (Dsimw501_GD16929): uncharacterized protein, isoform F [K12391]
* Dsim_GD27641 (Dsimw501_GD27641): uncharacterized protein [K12392]
* Dsim_GD20786 (Dsimw501_GD20786): uncharacterized protein [K12393]
* Dsim_GD21048 (Dsimw501_GD21048): uncharacterized protein, isoform A [K12394]
* Dsim_GD15877 (Dsimw501_GD15877): uncharacterized protein, isoform B [K12396]
* Dsim_GD16295 (Dsimw501_GD16295): uncharacterized protein [K12397]
* Dsim_GD16169 (Dsimw501_GD16169): uncharacterized protein [K12398]
* Dsim_GD11816 (Dsimw501_GD11816): uncharacterized protein [K12399]
* Dsim_GD28768 (Dsimw501_GD28768): uncharacterized protein [K12404]
* Dsim_GD11684 (Dsimw501_GD11684): uncharacterized protein [K19363]
* Dsim_GD11685 (Dsimw501_GD11685): uncharacterized protein [K19363]
* Dsim_GD11686 (Dsimw501_GD11686): uncharacterized protein [K19363]
* Dsim_GD11687 (Dsimw501_GD11687): uncharacterized protein, isoform A [K19363]
* Dsim_GD11688 (Dsimw501_GD11688): uncharacterized protein [K19363]
* Dsim_GD11689 (Dsimw501_GD11689): uncharacterized protein [K19363]
* Dsim_GD11691 (Dsimw501_GD11691): uncharacterized protein [K19363]
* Dsim_GD11692 (Dsimw501_GD11692): uncharacterized protein [K19363]
